A KEGG organism pathway
Organism: Flagellimonas sp. CMM7 (Prokaryotes > Bacteria > Bacteroidota > Flagellimonas)
Derived from the reference map by orthology, which does not show that the pathway is active here.

## Reaction sequence 1
1. Phosphatidate => CDP-diacylglycerol. CTP + Phosphatidate <=> Diphosphate + CDP-diacylglycerol (R01799, EC 2.7.7.41). Catalysed by phosphatidate cytidylyltransferase: LV704_03315.
2. CDP-diacylglycerol => Phosphatidylserine. CDP-diacylglycerol + L-Serine <=> CMP + Phosphatidylserine (R01800, EC 2.7.8.8). Catalysed by CDP-diacylglycerol---serine O-phosphatidyltransferase: LV704_14835.
3. Phosphatidylserine => Phosphatidylethanolamine. Phosphatidylserine <=> Phosphatidylethanolamine + CO2 (R02055, EC 4.1.1.65). Catalysed by phosphatidylserine decarboxylase: LV704_03320.

## Further reactions
1,2-Diacyl-sn-glycerol => Phosphatidate. ATP + 1,2-Diacyl-sn-glycerol <=> ADP + Phosphatidate (R02240, EC 2.7.1.107). Catalysed by diacylglycerol kinase (ATP): LV704_16985.
sn-Glycerol 3-phosphate <=> Glycerone phosphate. sn-Glycerol 3-phosphate + NAD+ <=> Glycerone phosphate + NADH + H+ (R00842, EC 1.1.1.94). Catalysed by glycerol-3-phosphate dehydrogenase (NAD(P)+): LV704_09850.
1-Acyl-sn-glycerol 3-phosphate => Phosphatidate. Phosphatidate + CoA <=> 1-Acyl-sn-glycerol 3-phosphate + Acyl-CoA (R02241, EC 2.3.1.51). Catalysed by 1-acyl-sn-glycerol-3-phosphate acyltransferase: LV704_07700, LV704_08255.
sn-Glycerol 3-phosphate <=> Glycerone phosphate. sn-Glycerol 3-phosphate + NADP+ <=> Glycerone phosphate + NADPH + H+ (R00844, EC 1.1.1.94). Catalysed by glycerol-3-phosphate dehydrogenase (NAD(P)+): LV704_09850.
sn-Glycerol 3-phosphate <=> Glycerone phosphate. sn-Glycerol 3-phosphate + FAD <=> Glycerone phosphate + FADH2 (R00848, EC 1.1.5.3). Catalysed by glycerol-3-phosphate dehydrogenase: LV704_09835.

This pathway is Glycerophospholipid metabolism - Flagellimonas sp. CMM7.
KEGG pathway flb00564
Class: Metabolism > Lipid metabolism

## Modules complete in this genome
Phosphatidylethanolamine (PE) biosynthesis, PA => PS => PE (M00093)
